MapMan bin: RNA biosynthesis > RNA polymerase II-dependent transcription > transcription co-activation > MEDIATOR complex > head module > component MED17
Species: Eucalyptus grandis
Database: MapMan bin assignment (PLAZA 5.0)
Identifier: 15.3.4.4.1.4
Parent bin: RNA biosynthesis > RNA polymerase II-dependent transcription > transcription co-activation > MEDIATOR complex > head module

Genes assigned to this bin (1):
- LOC104438516 (mediator of RNA polymerase II transcription subunit 17)
